Protein biosynthesis > translation elongation > eEF2 mRNA-translocation factor activity > regulatory eEF2 diphthamide-modification > diphthine amidation accessory protein (DPH7)
Tripterygium wilfordii, MapMan bin assignment (PLAZA 5.0)

Identifier: 17.5.2.2.7
Parent bin: Protein biosynthesis > translation elongation > eEF2 mRNA-translocation factor activity > regulatory eEF2 diphthamide-modification

Genes assigned to this bin (1):
- TWI14G0382
